Organism: Tuber aestivum. Proteins placed by automatic annotation (unreviewed entries).

Member: enoyl-CoA hydratase 2 (EC 4.2.1.119); (3R)-hydroxyacyl-CoA dehydrogenase (EC 1.1.1.n12). Genes: GSTUAT00006405001 (A0A292PPG0)
  a (3R)-3-hydroxyacyl-CoA = a (2E)-enoyl-CoA + H2O [RHEA:26526]
  a (3R)-3-hydroxyacyl-CoA + NAD(+) = a 3-oxoacyl-CoA + NADH + H(+) [RHEA:32711]
Other members. Genes: GSTUAT00005448001 (A0A292PUL6)

Pathway: fatty acid beta-oxidation (lipid metabolism) in Tuber aestivum.
